MapMan bin: Multi-process regulation > SnRK1-kinase regulatory system > SnRK1 protein kinase complex > regulatory subunit betagamma
Species: Punica granatum
Database: MapMan bin assignment (PLAZA 5.0)
Identifier: 27.3.1.4
Parent bin: Multi-process regulation > SnRK1-kinase regulatory system > SnRK1 protein kinase complex

Genes assigned to this bin (2):
- PGR004G2575
- PGR031G1313
